DNA replication in Billgrantia gudaonensis

Class: Genetic information processing. Proteins placed by automatic annotation (unreviewed entries).

Member: ribonucleoside-diphosphate reductase (EC 1.17.4.1). Genes: SAMN04487954_10464 (A0A1G8SP61), SAMN04487954_10465 (A0A1G8SQS5)
  a 2'-deoxyribonucleoside 5'-diphosphate + [thioredoxin]-disulfide + H2O = a ribonucleoside 5'-diphosphate + [thioredoxin]-dithiol [RHEA:23252]
